One subsystem of Path2Models BMID000000142002, a genome-scale metabolic model of Staphylococcus carnosus (strain TM300): 1 reaction and 2 genes.
The model assigns no subsystems; reactions are grouped by the KEGG pathway of their KEGG reaction, so a group may be only a fragment of its pathway. Arrows are two-way because the pipeline did not curate directions.

1. beta-D-Glucosyl-2-coumarinate glucohydrolase, EC 3.2.1.21
   H2O + cis-beta-D-glucosyl-2-hydroxycinnamate ⇌ cis-2-coumarate + D-glucopyranose  (intracellular)
   Genes: Sca_2341 or Sca_2342

Subsystem: Phenylpropanoid biosynthesis